A KEGG organism pathway
Organism: Luteitalea pratensis (Prokaryotes > Bacteria > Acidobacteriota > Luteitalea)
Derived from the reference map by orthology, which does not show that the pathway is active here.

Reaction sequence 1:
Step 1: GTP => Formamidopyrimidine nucleoside triphosphate. GTP + H2O <=> Formamidopyrimidine nucleoside triphosphate (R00428, EC 3.5.4.16). Catalysed by GTP cyclohydrolase IA: folE (LuPra_04732).
Step 2: Formamidopyrimidine nucleoside triphosphate => 2,5-Diaminopyrimidine nucleoside triphosphate. Formamidopyrimidine nucleoside triphosphate + H2O <=> 2,5-Diaminopyrimidine nucleoside triphosphate + Formate (R05046, EC 3.5.4.16). Catalysed by GTP cyclohydrolase IA: folE.
Step 3: 2,5-Diaminopyrimidine nucleoside triphosphate <=> 2,5-Diamino-6-(5'-triphosphoryl-3',4'-trihydroxy-2'-oxopentyl)-amino-4-oxopyrimidine (R05048, EC 3.5.4.16). Catalysed by GTP cyclohydrolase IA: folE.
Step 4: 2,5-Diamino-6-(5'-triphosphoryl-3',4'-trihydroxy-2'-oxopentyl)-amino-4-oxopyrimidine => 7,8-Dihydroneopterin 3'-triphosphate. 7,8-Dihydroneopterin 3'-triphosphate + H2O <=> 2,5-Diamino-6-(5'-triphosphoryl-3',4'-trihydroxy-2'-oxopentyl)-amino-4-oxopyrimidine (R04639, EC 3.5.4.16). Catalysed by GTP cyclohydrolase IA: folE.
Step 5: 7,8-Dihydroneopterin 3'-triphosphate => 6-Carboxy-5,6,7,8-tetrahydropterin. 7,8-Dihydroneopterin 3'-triphosphate + H2O <=> 6-Carboxy-5,6,7,8-tetrahydropterin + Acetaldehyde + Triphosphate (R09959, EC 4.1.2.50). Catalysed by 6-pyruvoyltetrahydropterin/6-carboxytetrahydropterin synthase: LuPra_02952.
Step 6: 6-Carboxy-5,6,7,8-tetrahydropterin => 7-Carboxy-7-carbaguanine. 6-Carboxy-5,6,7,8-tetrahydropterin <=> 7-Carboxy-7-carbaguanine + Ammonia (R10002, EC 4.3.99.3). Catalysed by 7-carboxy-7-deazaguanine synthase: queE (LuPra_00640).
Step 7: 7-Carboxy-7-carbaguanine => 7-Cyano-7-carbaguanine. 2 ATP + Ammonia + 7-Carboxy-7-carbaguanine <=> 2 AMP + 2 Diphosphate + 7-Cyano-7-carbaguanine (R09978, EC 6.3.4.20). Catalysed by 7-cyano-7-deazaguanine synthase: queC_1 (LuPra_00641), queC_2 (LuPra_00742).
Step 8: 7-Cyano-7-carbaguanine => 7-Aminomethyl-7-carbaguanine. 7-Aminomethyl-7-carbaguanine + 2 NADP+ <=> 7-Cyano-7-carbaguanine + 2 NADPH + 2 H+ (R07605, EC 1.7.1.13). Catalysed by 7-cyano-7-deazaguanine reductase: queF (LuPra_06044).

Reaction sequence 2 (genes listed for only part of it):
Step 1: GTP => Formamidopyrimidine nucleoside triphosphate. Reaction R00428 (folE), as in step 1 of reaction sequence 1.
Step 2: Formamidopyrimidine nucleoside triphosphate => 2,5-Diaminopyrimidine nucleoside triphosphate. Reaction R05046 (folE), as in step 2 of reaction sequence 1.
Step 3: 2,5-Diaminopyrimidine nucleoside triphosphate => 2,5-Diamino-6-(5'-triphosphoryl-3',4'-trihydroxy-2'-oxopentyl)-amino-4-oxopyrimidine. Reaction R05048 (folE), as in step 3 of reaction sequence 1.
Step 4: 2,5-Diamino-6-(5'-triphosphoryl-3',4'-trihydroxy-2'-oxopentyl)-amino-4-oxopyrimidine => 7,8-Dihydroneopterin 3'-triphosphate. Reaction R04639 (folE), as in step 4 of reaction sequence 1.
Step 5: 7,8-Dihydroneopterin 3'-triphosphate => Dihydroneopterin phosphate. Reaction R04638. No gene is listed for this step.
Step 6: Dihydroneopterin phosphate => 7,8-Dihydroneopterin. Reaction R04621. No gene is listed for this step.
* Alternative to steps 5-6: 7,8-Dihydroneopterin 3'-triphosphate => 7,8-Dihydroneopterin. 7,8-Dihydroneopterin 3'-triphosphate + 3 H2O <=> 7,8-Dihydroneopterin + 3 Orthophosphate (R04620, EC 3.1.3.1). Catalysed by alkaline phosphatase: phoA_1 (LuPra_01282), phoA_2 (LuPra_01283); alkaline phosphatase D: phoD (LuPra_04589), precursor.
Step 7: 7,8-Dihydroneopterin => 6-(Hydroxymethyl)-7,8-dihydropterin. Reaction R03504. No gene is listed for this step.
Step 8: 6-(Hydroxymethyl)-7,8-dihydropterin => 6-Hydroxymethyl-7,8-dihydropterin diphosphate. ATP + 6-(Hydroxymethyl)-7,8-dihydropterin <=> AMP + 6-Hydroxymethyl-7,8-dihydropterin diphosphate (R03503, EC 2.7.6.3). Catalysed by 2-amino-4-hydroxy-6-hydroxymethyldihydropteridine diphosphokinase: folK (LuPra_04276).
Step 9: From the product of step 7: 6-(Hydroxymethyl)-7,8-dihydropterin => Dihydropteroate. 6-(Hydroxymethyl)-7,8-dihydropterin + 4-Aminobenzoate <=> Dihydropteroate + H2O (R03066, EC 2.5.1.15). Catalysed by dihydropteroate synthase: folP (LuPra_00611).
Step 10: From the product of step 8: 6-Hydroxymethyl-7,8-dihydropterin diphosphate => Dihydropteroate. 6-Hydroxymethyl-7,8-dihydropterin diphosphate + 4-Aminobenzoate <=> Diphosphate + Dihydropteroate (R03067, EC 2.5.1.15). Catalysed by dihydropteroate synthase: folP.
Step 11: Dihydropteroate => Dihydrofolate. ATP + Dihydropteroate + L-Glutamate <=> ADP + Orthophosphate + Dihydrofolate (R02237, EC 6.3.2.12, 6.3.2.17). Catalysed by dihydrofolate synthase / folylpolyglutamate synthase: fgs (LuPra_05851).
Step 12: Dihydrofolate <=> Tetrahydrofolate. Reaction R00936 or R00939. No gene is listed for this step.

Further reactions:
* GTP => 2,5-Diamino-6-(5-phospho-D-ribosylamino)pyrimidin-4(3H)-one. GTP + 4 H2O <=> Formate + 2,5-Diamino-6-(5-phospho-D-ribosylamino)pyrimidin-4(3H)-one + 2 Orthophosphate (R00425, EC 3.5.4.25). Catalysed by 3,4-dihydroxy 2-butanone 4-phosphate synthase / GTP cyclohydrolase II: ribBA (LuPra_04223).
* 7,8-Dihydroneopterin 3'-triphosphate => 6-Pyruvoyltetrahydropterin. 7,8-Dihydroneopterin 3'-triphosphate <=> 6-Pyruvoyltetrahydropterin + Triphosphate (R04286, EC 4.2.3.12). Catalysed by 6-pyruvoyltetrahydropterin/6-carboxytetrahydropterin synthase: LuPra_02952.
* GTP => (8S)-3',8-Cyclo-7,8-dihydroguanosine 5'-triphosphate. GTP + S-Adenosyl-L-methionine + Reduced acceptor <=> (8S)-3',8-Cyclo-7,8-dihydroguanosine 5'-triphosphate + 5'-Deoxyadenosine + L-Methionine + Acceptor (R09394, EC 4.1.99.22). Catalysed by GTP 3',8-cyclase: moaA1 (LuPra_03172).
* (8S)-3',8-Cyclo-7,8-dihydroguanosine 5'-triphosphate => Precursor Z. (8S)-3',8-Cyclo-7,8-dihydroguanosine 5'-triphosphate + H2O <=> Precursor Z + Diphosphate (R11372, EC 4.6.1.17). Catalysed by cyclic pyranopterin monophosphate synthase: moaC2 (LuPra_03016).
* 4-(beta-D-Ribofuranosyl)aniline 5'-phosphate + 6-Hydroxymethyl-7,8-dihydropterin diphosphate => N-[(7,8-Dihydropterin-6-yl)methyl]-4-(beta-D-ribofuranosyl)aniline 5'-phosphate. 6-Hydroxymethyl-7,8-dihydropterin diphosphate + 4-(beta-D-Ribofuranosyl)aniline 5'-phosphate <=> N-[(7,8-Dihydropterin-6-yl)methyl]-4-(beta-D-ribofuranosyl)aniline 5'-phosphate + Diphosphate (R10339, EC 2.5.1.105). Catalysed by 7,8-dihydropterin-6-yl-methyl-4-(beta-D-ribofuranosyl)aminobenzene 5'-phosphate synthase: LuPra_00157.
* Tetrahydrofolate <=> THF-L-glutamate. ATP + Tetrahydrofolate + L-Glutamate <=> ADP + Orthophosphate + THF-L-glutamate (R00942, EC 6.3.2.17). Catalysed by dihydrofolate synthase / folylpolyglutamate synthase: fgs.
* 4a-Hydroxytetrahydrobiopterin => Dihydrobiopterin. 4a-Hydroxytetrahydrobiopterin <=> Dihydrobiopterin + H2O (R04734, EC 4.2.1.96). Catalysed by 4a-hydroxytetrahydrobiopterin dehydratase: LuPra_03932, LuPra_06063.
* THF-polyglutamate <=> THF-polyglutamate. ATP + THF-polyglutamate(n) + L-Glutamate <=> ADP + Orthophosphate + THF-polyglutamate(n+1) (R04241, EC 6.3.2.17). Catalysed by dihydrofolate synthase / folylpolyglutamate synthase: fgs.

Other genes on the map:
* [EC:3.1.3.1]

Name of this pathway: Folate biosynthesis - Luteitalea pratensis
KEGG pathway abac00790
Class: Metabolism > Metabolism of cofactors and vitamins

Modules complete in this genome:
* Molybdenum cofactor biosynthesis, GTP => molybdenum cofactor (M00880)
* PreQ1 biosynthesis, GTP => 7-Aminomethyl-7-deazaguanine (M00988)
